A KEGG organism pathway
Organism: Arachnia rubra (Prokaryotes > Bacteria > Actinomycetota > Arachnia)
Genes are placed on KEGG's reference pathway by orthology. The organism may not use every step.

Reaction sequence 1:
(1) L-Aspartate => 4-Phospho-L-aspartate. ATP + L-Aspartate <=> ADP + 4-Phospho-L-aspartate (R00480, EC 2.7.2.4). Catalysed by aspartate kinase: J5A65_13540.
(2) 4-Phospho-L-aspartate => L-Aspartate 4-semialdehyde. L-Aspartate 4-semialdehyde + Orthophosphate + NADP+ <=> 4-Phospho-L-aspartate + NADPH + H+ (R02291, EC 1.2.1.11). Catalysed by aspartate-semialdehyde dehydrogenase: J5A65_02500.
(3) L-Aspartate 4-semialdehyde <=> L-Homoserine. L-Homoserine + NAD+ <=> L-Aspartate 4-semialdehyde + NADH + H+ (R01773, EC 1.1.1.3). Catalysed by homoserine dehydrogenase: J5A65_08425. Alternatively: L-Homoserine + NADP+ <=> L-Aspartate 4-semialdehyde + NADPH + H+ (R01775, EC 1.1.1.3). Catalysed by homoserine dehydrogenase: J5A65_08425.
(4) L-Homoserine => O-Phospho-L-homoserine. ATP + L-Homoserine <=> ADP + O-Phospho-L-homoserine (R01771, EC 2.7.1.39). Catalysed by homoserine kinase: thrB (J5A65_08420).
(5) O-Phospho-L-homoserine => L-Threonine. O-Phospho-L-homoserine + H2O <=> L-Threonine + Orthophosphate (R01466, EC 4.2.3.1). Catalysed by threonine synthase: J5A65_13140.

Reaction sequence 2:
(1) 3-Phospho-D-glycerate <=> 3-Phosphonooxypyruvate. 3-Phospho-D-glycerate + NAD+ <=> 3-Phosphonooxypyruvate + NADH + H+ (R01513, EC 1.1.1.95). Catalysed by D-3-phosphoglycerate dehydrogenase / 2-oxoglutarate reductase: serA (J5A65_08495).
(2) 3-Phosphonooxypyruvate <=> O-Phospho-L-serine. O-Phospho-L-serine + 2-Oxoglutarate <=> 3-Phosphonooxypyruvate + L-Glutamate (R04173, EC 2.6.1.52). Catalysed by phosphoserine aminotransferase: J5A65_11145.
(3) O-Phospho-L-serine => L-Serine. O-Phospho-L-serine + H2O <=> L-Serine + Orthophosphate (R00582, EC 3.1.3.3). Catalysed by phosphoserine phosphatase: serB (J5A65_03420).

Reaction sequence 3:
(1) Glycine + Lipoylprotein <=> [Protein]-S8-aminomethyldihydrolipoyllysine + CO2 (R03425, EC 1.4.4.2). Catalysed by glycine cleavage system P protein (glycine dehydrogenase): gcvP (J5A65_06180).
(2) [Protein]-S8-aminomethyldihydrolipoyllysine + Tetrahydrofolate <=> Dihydrolipoylprotein + 5,10-Methylenetetrahydrofolate + Ammonia (R04125, EC 2.1.2.10). Catalysed by glycine cleavage system T protein (aminomethyltransferase): gcvT (J5A65_06190).
(3) Dihydrolipoylprotein => Lipoylprotein. Dihydrolipoylprotein + NAD+ <=> Lipoylprotein + NADH + H+ (R03815, EC 1.8.1.4). Catalysed by dihydrolipoyl dehydrogenase: J5A65_05390, lpdA (J5A65_07555), lpdA (J5A65_11715).
(4) From the substrate of step 2: Glycine + Tetrahydrofolate => Ammonia + 5,10-Methylenetetrahydrofolate. Glycine + Tetrahydrofolate + NAD+ <=> 5,10-Methylenetetrahydrofolate + Ammonia + CO2 + NADH + H+ (R01221, EC 1.4.1.27). Catalysed by glycine cleavage system P protein (glycine dehydrogenase): gcvP; dihydrolipoyl dehydrogenase: J5A65_05390, lpdA; glycine cleavage system T protein (aminomethyltransferase): gcvT; glycine cleavage system H protein: gcvH (J5A65_06185).

Further reactions:
  Glycine <=> L-Serine. 5,10-Methylenetetrahydrofolate + Glycine + H2O <=> Tetrahydrofolate + L-Serine (R00945, EC 2.1.2.1). Catalysed by glycine hydroxymethyltransferase: J5A65_11495.
  L-Serine => Pyruvate. L-Serine <=> Pyruvate + Ammonia (R00220, EC 4.3.1.17, 4.3.1.19). Catalysed by L-serine dehydratase: J5A65_06670; threonine dehydratase: ilvA (J5A65_12570).
  Aminoacetone => Methylglyoxal. Aminoacetone + H2O + Oxygen <=> Methylglyoxal + Ammonia + Hydrogen peroxide (R02529, EC 1.4.3.4). Catalysed by monoamine oxidase: J5A65_13135.
  L-Threonine => 2-Oxobutanoate. L-Threonine <=> 2-Oxobutanoate + Ammonia (R00996, EC 4.3.1.19). Catalysed by threonine dehydratase: ilvA.
  D-Serine <=> Pyruvate. D-Serine <=> Pyruvate + Ammonia (R00221, EC 4.3.1.18). Catalysed by D-serine dehydratase: J5A65_11080.
  L-Serine => L-Tryptophan. L-Serine + Indoleglycerol phosphate <=> L-Tryptophan + D-Glyceraldehyde 3-phosphate + H2O (R02722, EC 4.2.1.20). Catalysed by tryptophan synthase alpha chain: J5A65_07085; tryptophan synthase beta chain: trpB (J5A65_07080), trpB (J5A65_12120).
  D-Glycerate => 2-Phospho-D-glycerate. D-Glycerate + ATP <=> 2-Phospho-D-glycerate + ADP (R08572, EC 2.7.1.165). Catalysed by glycerate 2-kinase: J5A65_05430, J5A65_08100.
  2-Phospho-D-glycerate <=> 3-Phospho-D-glycerate (R01518, EC 5.4.2.11). Catalysed by 2,3-bisphosphoglycerate-dependent phosphoglycerate mutase: J5A65_08150, J5A65_11565.

The pathway described above: Glycine, serine and threonine metabolism - Arachnia rubra
KEGG pathway arub00260
Class: Metabolism > Amino acid metabolism

Modules complete in this genome:
  Serine biosynthesis, glycerate-3P => serine (M00020)
  Threonine biosynthesis, aspartate => homoserine => threonine (M00018)
  Glycine cleavage system (M00621)
